One subsystem of AGORA2 Clostridium symbiosum ATCC 14940, a genome-scale metabolic model of Clostridium symbiosum ATCC 14940, version 2.01: 17 reactions and 22 genes.

1. N-acetylgalactosamine kinase (6-phosphate), EC 2.7.1.157
   N-acetyl-D-galactosamine + ATP → N-Acetyl-D-galactosamine 6-phosphate + ADP + H+  (cytosol)

2. N-Acetylneuraminate lyase, EC 4.1.3.3
   N-acetylneuraminate → N-acetyl-D-mannosamine + Pyruvate  (cytosol)
   Genes: g.215864.CDS.2044 or g.215864.CDS.2044
   Rhea 23299; KEGG R01811; MetaNetX MNXR95296

3. N-Acetyl-D-Mannosamine Kinase, EC 2.7.1.60
   N-acetyl-D-mannosamine + ATP → N-acetyl-D-mannosamine 6-phosphate(2-) + ADP + H+  (cytosol)
   Genes: g.215864.CDS.2500
   Rhea 25256; KEGG R02705; MetaNetX MNXR95805

4. N-acetylmannosamine 6-phosphate epimerase, EC 5.1.3.9
   N-acetyl-D-mannosamine 6-phosphate(2-) ⇌ N-acetyl-D-glucosamine 6-phosphate(2-)  (cytosol)
   Genes: g.215864.CDS.2642
   MetaNetX MNXR81674

5. Phosphoacetylglucosamine Mutase, EC 5.4.2.3
   N-acetyl-D-glucosamine 6-phosphate(2-) ⇌ N-Acetyl-D-glucosamine 1-phosphate  (cytosol)
   Genes: g.215864.CDS.1875
   MetaNetX MNXR95250

6. UDP-N-Acetylglucosamine Diphosphorylase, EC 2.7.7.23
   N-Acetyl-D-glucosamine 1-phosphate + H+ + UTP → Diphosphate + UDP-N-acetyl-alpha-D-glucosamine(2-)  (cytosol)
   Genes: (g.215864.CDS.3091 and unknown gene) or (g.215864.CDS.1143 or g.215864.CDS.1282)
   MetaNetX MNXR105033

7. UDP-N-acetylglucosamine 2-epimerase, EC 5.1.3.14
   UDP-N-acetyl-alpha-D-glucosamine(2-) ⇌ UDP-N-acetyl-D-mannosamine  (cytosol)
   Genes: g.215864.CDS.502
   MetaNetX MNXR55976

8. beta-1,4-N-acetylmannosaminyltransferase, EC 2.4.1.187
   UDP-N-acetyl-D-mannosamine + Undecaprenyl diphospho N-acetyl-glucosamine ⇌ N-Acetyl-beta-D-mannosaminyl-1,4-N-acetyl-D- glucosaminyldiphosphoundecaprenol + H+ + UDP  (cytosol)
   MetaNetX MNXR71097

9. UDP-N-acetyl-D-glucosamine 2-epimerase (Hydrolysis), EC 3.2.1.183, 5.1.3.14, 5.1.3.7
   H2O + UDP-N-acetyl-alpha-D-glucosamine(2-) ⇌ N-acetyl-D-mannosamine + H+ + UDP  (cytosol)
   Genes: g.215864.CDS.502
   KEGG R00414; MetaNetX MNXR105025

10. UDP-N-Acetylglucosamine 4-Epimerase, EC 5.1.3.7
   UDP-N-acetyl-alpha-D-glucosamine(2-) ⇌ UDP-N-acetyl-D-galactosamine(2-)  (cytosol)
   Genes: g.215864.CDS.1858 or g.215864.CDS.1513
   MetaNetX MNXR55978

11. UDP-N-acetylglucosamine 1-carboxyvinyltransferase (EC 2.5.1.7)
   Phosphoenolpyruvate + UDP-N-acetyl-alpha-D-glucosamine(2-) ⇌ phosphate + UDP-N-acetyl-3-O-(1-carboxyvinyl)-D-glucosamine  (cytosol)
   Genes: g.215864.CDS.1161 or g.215864.CDS.2287
   MetaNetX MNXR55980

12. N-Acetylglucosamine-6-Phosphate Deacetylase, EC 3.5.1.25
   N-acetyl-D-glucosamine 6-phosphate(2-) + H2O → Acetate + D-Glucosamine 6-phosphate  (cytosol)
   Genes: g.215864.CDS.1254
   Rhea 22939; KEGG R02059; MetaNetX MNXR95528

13. Glucosamine-6-Phosphate Deaminase, EC 3.5.99.6
   D-Glucosamine 6-phosphate + H2O → D-Fructose 6-phosphate + Ammonium  (cytosol)
   Genes: g.215864.CDS.3723 or g.215864.CDS.2967
   Rhea 12175; KEGG R00765; MetaNetX MNXR99905

14. Glutamine-Fructose-6-Phosphate Transaminase, EC 2.6.1.16
   D-Fructose 6-phosphate + L-glutamine → D-Glucosamine 6-phosphate + L-glutamate  (cytosol)
   Genes: g.215864.CDS.1887
   MetaNetX MNXR100107

15. Hexosaminidase, EC 3.2.1.52
   N,N-diacetylchitobiose + H2O ⇌ 2 N-acetyl-D-glucosamine  (cytosol)
   Genes: g.215864.CDS.1834
   MetaNetX MNXR5635

16. CDPglucose 4,6-hydro-lyase, EC 4.2.1.45
   CDPglucose → CDP-4-dehydro-6-deoxy-D-glucose + H2O  (cytosol)
   Genes: g.215864.CDS.307 or (g.215864.CDS.1106 or g.215864.CDS.2011 or g.215864.CDS.4609)
   MetaNetX MNXR15051

17. UDPgalactopyranose mutase, EC 5.4.99.9
   UDP-D-galactose(2-) → UDP-D-galacto-1,4-furanose  (cytosol)
   Genes: g.215864.CDS.3823
   MetaNetX MNXR55999

Subsystem: Aminosugar metabolism